Tetrahydrofolate biosynthesis in Sinomicrobium pectinilyticum

Class: Cofactor biosynthesis. Proteins placed by automatic annotation (unreviewed entries).

Sub-pathway: 2-amino-4-hydroxy-6-hydroxymethyl-7,8-dihydropteridine diphosphate from 7,8-dihydroneopterin triphosphate
Step 3 of 4: dihydroneopterin aldolase (EC 4.1.2.25). Genes: folB (ED312_15295, A0A3N0E6P8)
  7,8-dihydroneopterin = 6-hydroxymethyl-7,8-dihydropterin + glycolaldehyde [RHEA:10540]

Sub-pathway: 7,8-dihydrofolate from 2-amino-4-hydroxy-6-hydroxymethyl-7,8-dihydropteridine diphosphate and 4-aminobenzoate
Step 1 of 2: dihydropteroate synthase (EC 2.5.1.15). Genes: folP (ED312_01660, A0A3N0F2T3)
  (7,8-dihydropterin-6-yl)methyl diphosphate + 4-aminobenzoate = 7,8-dihydropteroate + diphosphate [RHEA:19949]

Sub-pathway: 5,6,7,8-tetrahydrofolate from 7,8-dihydrofolate
Step 1 of 1: dihydrofolate reductase (EC 1.5.1.3). Genes: ED312_18680 (A0A3N0E1C0)
  (6S)-5,6,7,8-tetrahydrofolate + NADP(+) = 7,8-dihydrofolate + NADPH + H(+) [RHEA:15009]

Not placed at a step:
Other members. Genes: folK (ED312_14725, A0A3N0E7A4)
